# Polyketide sugar unit biosynthesis - Gardnerella piotii
KEGG pathway gpt00523
Organism: Gardnerella piotii (Prokaryotes > Bacteria > Actinomycetota > Gardnerella)
The steps and any description are KEGG's general ones. This genome's genes are matched to them by orthology.
Only part of this genome's gene assignments is listed here.
Class: Metabolism > Metabolism of terpenoids and polyketides

## dTDP-L-Rha biosynthesis, Glc-1P => dTDP-L-Rha (module M00793, complete in this genome)
1) D-Glucose 1-phosphate => dTDP-glucose. dTTP + D-Glucose 1-phosphate <=> Diphosphate + dTDP-glucose (R02328, EC 2.7.7.24). Catalysed by glucose-1-phosphate thymidylyltransferase: rfbA (K9E43_02315).
2) dTDP-glucose => dTDP-4-oxo-6-deoxy-D-glucose. dTDP-glucose <=> dTDP-4-oxo-6-deoxy-D-glucose + H2O (R06513, EC 4.2.1.46). Catalysed by dTDP-glucose 4,6-dehydratase: rfbB (K9E43_02305).
3) dTDP-4-oxo-6-deoxy-D-glucose => dTDP-4-dehydro-beta-L-rhamnose. Reaction R06514.
4) dTDP-4-dehydro-beta-L-rhamnose => dTDP-L-rhamnose. Reaction R02777.

## Modules complete in this genome
dTDP-L-Rha biosynthesis, Glc-1P => dTDP-L-Rha (M00793)
